Organism: Actinomadura soli. Proteins placed by automatic annotation (unreviewed entries).

Member: 3-hydroxyacyl-CoA dehydrogenase (EC 1.1.1.35). Genes: ETD83_04935 (A0A5C4JHY8)
  a (3S)-3-hydroxyacyl-CoA + NAD(+) = a 3-oxoacyl-CoA + NADH + H(+) [RHEA:22432]

Pathway: fatty acid beta-oxidation (lipid metabolism) in Actinomadura soli.
